EMBL GEMs Skermanella aerolata KACC 11604 5416T 32: Methionine Metabolism
Organism: Skermanella aerolata KACC 11604 5416T 32
18 reactions and 20 genes.
The model file names no subsystems; reactions are grouped by the subsystem or pathway that their identifiers have in BiGG, VMH, KEGG or MetaCyc, so a group may be only a fragment of its pathway.

1. Homoserine O trans acetylase, EC 2.3.1.31
   Acetyl-CoA + L-Homoserine <-> CoA + O Acetyl L homoserine  (cytosol)
   Genes: WP_044427631.1 or WP_044430619.1 or (WP_044429160.1 and WP_084720699.1)

2. O acetylhomoserine  thiol  lyase, EC 2.5.1.49
   Hydrogen sulfide + O Acetyl L homoserine -> Acetate + H+ + L-Homocysteine  (cytosol)
   Genes: WP_044427631.1

3. Adenosylhomocysteinase, EC 3.3.1.1
   S-Adenosyl-L-homocysteine + H2O <-> Adenosine + L-Homocysteine  (cytosol)
   Genes: WP_044425347.1

4. Cystathionine beta synthase, EC 4.2.1.22
   L-Homocysteine + L-Serine -> L-Cystathionine + H2O  (cytosol)
   Genes: WP_044426093.1

5. Cystathionine g lyase, EC 4.4.1.1
   L-Cystathionine + H2O -> 2-Oxobutanoate + L-Cysteine + Ammonium  (cytosol)
   Genes: WP_044426350.1

6. O-succinylhomoserine lyase (L-cysteine), EC 2.5.1.48
   L-Cysteine + O-Succinyl-L-homoserine -> L-Cystathionine + H+ + Succinate  (cytosol)
   Genes: WP_044427631.1 or WP_044435207.1 or (WP_044433420.1 and WP_044435505.1)

7. Cystathionine b-lyase, EC 4.4.1.8
   L-Cystathionine + H2O -> L-Homocysteine + Ammonium + Pyruvate  (cytosol)
   Genes: WP_044426223.1 or WP_044427631.1

8. Methionine synthase, EC 2.1.1.13
   5-Methyltetrahydrofolate + L-Homocysteine -> H+ + L-Methionine + 5,6,7,8-Tetrahydrofolate  (cytosol)
   Genes: WP_044429583.1 or WP_044437038.1

9. Methionine adenosyltransferase, EC 2.5.1.6
   ATP + H2O + L-Methionine -> S-Adenosyl-L-methionine + Phosphate + Diphosphate  (cytosol)
   Genes: WP_044428929.1

10. Cytosine 5 methyltransferase, EC 2.1.1.37
   S-Adenosyl-L-methionine + Cytosine <-> S-Adenosyl-L-homocysteine + H+ + 5-Methylcytosine  (cytosol)

11. S-adenosylhomocysteine nucleosidase, EC 3.2.2.9
   S-Adenosyl-L-homocysteine + H2O -> Adenine + S-Ribosyl-L-homocysteine  (cytosol)
   Genes: WP_044426296.1

12. Methionine oxidation (spontaneous)
   Hydrogen peroxide + L-Methionine -> H2O + L-Methionine Sulfoxide  (cytosol)
   Genes: none (spontaneous)

13. L-methionine-S-oxide reductase, EC 1.8.4.14
   L-Methionine Sulfoxide + Reduced thioredoxin -> H2O + L-Methionine + Oxidized thioredoxin  (cytosol)
   Genes: WP_044425465.1 or WP_044425586.1

14. Methionine oxidation 2 (spontaneous)
   Hydrogen peroxide + L-Methionine -> H2O + L-methionine-R-sulfoxide  (cytosol)
   Genes: none (spontaneous)

15. L-methionine-R-sulfoxide reductase, EC 1.8.4.14
   L-methionine-R-sulfoxide + Reduced thioredoxin -> H2O + L-Methionine + Oxidized thioredoxin  (cytosol)
   Genes: WP_044425465.1 or WP_044433159.1 or (WP_044428196.1 and WP_044433159.1) or (WP_044429557.1 and WP_044433159.1)

16. Homoserine O-succinyltransferase, EC 2.3.1.46
   L-Homoserine + Succinyl-CoA -> CoA + O-Succinyl-L-homoserine  (cytosol)

17. O-succinylhomoserine lyase (H2S), EC 2.5.1.48
   Hydrogen sulfide + O-Succinyl-L-homoserine -> H+ + L-Homocysteine + Succinate  (cytosol)
   Genes: WP_044427631.1

18. O succinylhomoserine lyase  elimination   reversible, EC 4.2.99.9
   H2O + O-Succinyl-L-homoserine -> 2-Oxobutanoate + H+ + Ammonium + Succinate  (cytosol)
   Genes: WP_044433420.1 and WP_044435505.1

Genes: WP_044425347.1, WP_044426296.1, WP_044427631.1, WP_044426350.1, WP_044426223.1, WP_044426093.1, WP_044430619.1, WP_044429160.1, WP_084720699.1, WP_044428929.1, WP_044429583.1, WP_044437038.1, WP_044425465.1, WP_044425586.1, WP_044433159.1, WP_044428196.1, WP_044429557.1, WP_044435207.1, WP_044433420.1, WP_044435505.1